S-adenosyl-L-methionine biosynthesis in Cetobacterium ceti

Class: Amino-acid biosynthesis. Proteins placed by automatic annotation (unreviewed entries).

Sub-pathway: S-adenosyl-L-methionine from L-methionine
Step 1 of 1: methionine adenosyltransferase (EC 2.5.1.6). Genes: metK (SAMN02745174_00055, A0A1T4JTJ2)
  L-methionine + ATP + H2O = S-adenosyl-L-methionine + phosphate + diphosphate [RHEA:21080]
